Organism: Halosimplex carlsbadense 2-9-1. Proteins placed by automatic annotation (unreviewed entries).

Sub-pathway: CO(2) and NH(3) from urea (urease route)
Step 1 of 1: urease (EC 3.5.1.5). Genes: ureB (C475_01816, M0D2B0), ureC (C475_01811, M0D2H0), ureB (C475_01826, M0D481), ureC (C475_01821, M0D4N6), ureA (C475_01806, M0D669)
  urea + 2 H2O + H(+) = hydrogencarbonate + 2 NH4(+) [RHEA:20557]

Pathway: urea degradation (nitrogen metabolism) in Halosimplex carlsbadense 2-9-1.
